MapMan bin: Lipid metabolism > lipid trafficking
Species: Arabidopsis thaliana
Database: MapMan bin assignment (PLAZA 5.0)
Identifier: 5.8
Parent bin: Lipid metabolism
Child terms with annotated genes: Lipid metabolism > lipid trafficking > endoplasmic reticulum-plasma membrane lipid transfer (5); Lipid metabolism > lipid trafficking > endoplasmic reticulum-plastid lipid transfer (25); Lipid metabolism > lipid trafficking > fatty acid export protein (FAX) (4); Lipid metabolism > lipid trafficking > peroxisomal fatty acid transporter (PXA1) (1); Lipid metabolism > lipid trafficking > fatty acid transporter (ABCA) (3)

Lipid metabolism > lipid trafficking > endoplasmic reticulum-plasma membrane lipid transfer (5):
SYTA, ORP3B, SYTB, UNE18, ORP3C

Lipid metabolism > lipid trafficking > endoplasmic reticulum-plastid lipid transfer (25):
AT1G26130 ABCI15 AT3G27870 ALIS1 AT1G54320 AT1G68710 ABCI14 AT2G04940 AT1G72700 ABCI13 AT3G13900 AT1G17500 AT1G27695 ALA3 LACS9 PDE320 AT1G54280 LACS8 ACA.l ALA2 AT1G16360 AT3G25610 ALA1 AT5G46150 ALIS5

Lipid metabolism > lipid trafficking > fatty acid export protein (FAX) (4):
AT3G20510, AT2G38550, AT3G57280, AT1G50740

Lipid metabolism > lipid trafficking > peroxisomal fatty acid transporter (PXA1) (1):
ABCD1

Lipid metabolism > lipid trafficking > fatty acid transporter (ABCA) (3):
ABCA2, ABCA9, ABCA11
